# Nitrogen metabolism - Sutterella megalosphaeroides
KEGG pathway sutt00910
Organism: Sutterella megalosphaeroides (Prokaryotes > Bacteria > Betaproteobacteria > Sutterella)
The steps and any description are KEGG's general ones. This genome's genes are matched to them by orthology.
Only part of this genome's gene assignments is listed here.
Class: Metabolism > Energy metabolism

Reactions:
  Nitrate <=> Nitrite. Nitrite + Acceptor + H2O <=> Nitrate + Reduced acceptor (R00798, EC 1.7.99.-). Catalysed by nitrate reductase (cytochrome): napA (SUTMEG_02630).
  Nitrate => Nitrite. 2 Ferrocytochrome + Nitrate <=> 2 Ferricytochrome + Nitrite + H2O (R03071, EC 1.9.6.1). Catalysed by nitrate reductase (cytochrome): napA.
  Nitrite => Ammonia. Ammonia + 2 H2O + 6 Ferricytochrome c <=> Nitrite + 6 Ferrocytochrome c + 6 H+ (R05712, EC 1.7.2.2). Catalysed by nitrite reductase (cytochrome c-552): SUTMEG_17160.
  Carbamoyl phosphate => Carbamate. ATP + Carbamate <=> ADP + Carbamoyl phosphate (R01395, EC 2.7.2.2). Catalysed by carbamate kinase: arcC (SUTMEG_17410).
  CO2 => HCO3-. HCO3- + H+ <=> CO2 + H2O (R10092, EC 4.2.1.1). Catalysed by carbonic anhydrase: cynT (SUTMEG_13120).
  Hydroxylamine => Ammonia. Ammonia + NAD+ + H2O <=> Hydroxylamine + NADH + H+ (R00143, EC 1.7.99.1). Catalysed by hydroxylamine reductase: hcp (SUTMEG_18650).
  2-Nitropropane => Nitrite. Ethylnitronate + Oxygen + Reduced FMN <=> Acetaldehyde + Nitrite + FMN + H2O (R00025, EC 1.13.12.16). Catalysed by nitronate monooxygenase: SUTMEG_11410, SUTMEG_21100.
